Glycolysis / Gluconeogenesis - Pseudogemmatithrix spongiicola
KEGG pathway pspc00010
Organism: Pseudogemmatithrix spongiicola (Prokaryotes > Bacteria > Gemmatimonadota > Pseudogemmatithrix)
Derived from the reference map by orthology, which does not show that the pathway is active here.
Only part of this genome's gene assignments is listed here.
Class: Metabolism > Carbohydrate metabolism

Glycolysis, core module involving three-carbon compounds (module M00002, complete in this genome)
Step 1: Glycerone phosphate <=> D-Glyceraldehyde 3-phosphate. D-Glyceraldehyde 3-phosphate <=> Glycerone phosphate (R01015, EC 5.3.1.1). Catalysed by triosephosphate isomerase (TIM): tpiA (Strain318_001528).
Step 2: D-Glyceraldehyde 3-phosphate <=> 3-Phospho-D-glyceroyl phosphate. D-Glyceraldehyde 3-phosphate + Orthophosphate + NAD+ <=> 3-Phospho-D-glyceroyl phosphate + NADH + H+ (R01061, EC 1.2.1.12). Catalysed by glyceraldehyde 3-phosphate dehydrogenase (phosphorylating): gap (Strain318_001530).
Step 3: 3-Phospho-D-glyceroyl phosphate <=> 3-Phospho-D-glycerate. ATP + 3-Phospho-D-glycerate <=> ADP + 3-Phospho-D-glyceroyl phosphate (R01512, EC 2.7.2.3). Catalysed by phosphoglycerate kinase: Strain318_001529.
Step 4: 3-Phospho-D-glycerate <=> 2-Phospho-D-glycerate. 2-Phospho-D-glycerate <=> 3-Phospho-D-glycerate (R01518, EC 5.4.2.12). Catalysed by 2,3-bisphosphoglycerate-independent phosphoglycerate mutase: gpmI (Strain318_002273).
Step 5: 2-Phospho-D-glycerate <=> Phosphoenolpyruvate. 2-Phospho-D-glycerate <=> Phosphoenolpyruvate + H2O (R00658, EC 4.2.1.11). Catalysed by enolase 1/2/3: eno (Strain318_001099).
Step 6: Phosphoenolpyruvate => Pyruvate. ATP + Pyruvate <=> ADP + Phosphoenolpyruvate (R00200, EC 2.7.1.40). Catalysed by pyruvate kinase: pyk (Strain318_000877).

Glycolysis (Embden-Meyerhof pathway), glucose => pyruvate (module M00001, partly present)
Step 1: alpha-D-Glucose => alpha-D-Glucose 6-phosphate. ATP + alpha-D-Glucose <=> ADP + alpha-D-Glucose 6-phosphate (R01786, EC 2.7.1.2). Catalysed by glucokinase: Strain318_002005.
Step 2: alpha-D-Glucose 6-phosphate <=> D-Fructose 6-phosphate (R13199, EC 5.3.1.9). Catalysed by glucose-6-phosphate isomerase: Strain318_000879.
Step 3: D-Fructose 6-phosphate => D-Fructose 1,6-bisphosphate. ATP + D-Fructose 6-phosphate <=> ADP + D-Fructose 1,6-bisphosphate (R00756, EC 2.7.1.11). Catalysed by ATP-dependent phosphofructokinase / diphosphate-dependent phosphofructokinase: Strain318_002636.
Step 4: D-Fructose 1,6-bisphosphate <=> Glycerone phosphate + D-Glyceraldehyde 3-phosphate. Reaction R01068.
Step 5: Glycerone phosphate <=> D-Glyceraldehyde 3-phosphate. Reaction R01015 (tpiA), as in step 1 of module M00002.
Step 6: D-Glyceraldehyde 3-phosphate <=> 3-Phospho-D-glyceroyl phosphate. Reaction R01061 (gap), as in step 2 of module M00002.
Step 7: 3-Phospho-D-glyceroyl phosphate <=> 3-Phospho-D-glycerate. Reaction R01512 (Strain318_001529), as in step 3 of module M00002.
Step 8: 3-Phospho-D-glycerate <=> 2-Phospho-D-glycerate. Reaction R01518 (gpmI), as in step 4 of module M00002.
Step 9: 2-Phospho-D-glycerate <=> Phosphoenolpyruvate. Reaction R00658 (eno), as in step 5 of module M00002.
Step 10: Phosphoenolpyruvate => Pyruvate. Reaction R00200 (pyk), as in step 6 of module M00002.

Gluconeogenesis, oxaloacetate => fructose-6P (module M00003, partly present)
Step 1: Oxaloacetate => Phosphoenolpyruvate. ATP + Oxaloacetate <=> ADP + Phosphoenolpyruvate + CO2 (R00341, EC 4.1.1.49). Catalysed by phosphoenolpyruvate carboxykinase (ATP): pckA (Strain318_002018).
Step 2: Phosphoenolpyruvate <=> 2-Phospho-D-glycerate. Reaction R00658 (eno), as in step 5 of module M00002.
Step 3: 2-Phospho-D-glycerate <=> 3-Phospho-D-glycerate. Reaction R01518 (gpmI), as in step 4 of module M00002.
Step 4: 3-Phospho-D-glycerate <=> 3-Phospho-D-glyceroyl phosphate. Reaction R01512 (Strain318_001529), as in step 3 of module M00002.
Step 5: 3-Phospho-D-glyceroyl phosphate <=> D-Glyceraldehyde 3-phosphate. Reaction R01061 (gap), as in step 2 of module M00002.
Step 6: D-Glyceraldehyde 3-phosphate <=> Glycerone phosphate. Reaction R01015 (tpiA), as in step 1 of module M00002.
Step 7: Glycerone phosphate + D-Glyceraldehyde 3-phosphate <=> D-Fructose 1,6-bisphosphate. Reaction R01068.
Step 8: D-Fructose 1,6-bisphosphate => D-Fructose 6-phosphate. D-Fructose 1,6-bisphosphate + H2O <=> D-Fructose 6-phosphate + Orthophosphate (R00762, EC 3.1.3.11). Catalysed by fructose-1,6-bisphosphatase I: fbp (Strain318_001306).

Further reactions
Pyruvate + Thiamin diphosphate => 2-(alpha-Hydroxyethyl)thiamine diphosphate. Pyruvate + Thiamin diphosphate <=> 2-(alpha-Hydroxyethyl)thiamine diphosphate + CO2 (R00014, EC 1.2.4.1). Catalysed by pyruvate dehydrogenase E1 component subunit alpha: pdhA (Strain318_000531); pyruvate dehydrogenase E1 component subunit beta: Strain318_000530.
2-(alpha-Hydroxyethyl)thiamine diphosphate + Enzyme N6-(lipoyl)lysine <=> [Dihydrolipoyllysine-residue acetyltransferase] S-acetyldihydrolipoyllysine + Thiamin diphosphate (R03270, EC 1.2.4.1). Catalysed by pyruvate dehydrogenase E1 component subunit alpha: pdhA; pyruvate dehydrogenase E1 component subunit beta: Strain318_000530.
Enzyme N6-(dihydrolipoyl)lysine <=> Enzyme N6-(lipoyl)lysine. Enzyme N6-(dihydrolipoyl)lysine + NAD+ <=> Enzyme N6-(lipoyl)lysine + NADH + H+ (R07618, EC 1.8.1.4). Catalysed by dihydrolipoyl dehydrogenase: lpdA (Strain318_000252), lpdA (Strain318_000528).
beta-D-Glucose => beta-D-Glucose 6-phosphate. ATP + beta-D-Glucose <=> ADP + beta-D-Glucose 6-phosphate (R01600, EC 2.7.1.2). Catalysed by glucokinase: Strain318_002005.
alpha-D-Glucose 6-phosphate <=> beta-D-Glucose 6-phosphate (R02739, EC 5.3.1.9). Catalysed by glucose-6-phosphate isomerase: Strain318_000879.
alpha-D-Glucose 6-phosphate <=> beta-D-Fructose 6-phosphate (R02740, EC 5.3.1.9). Catalysed by glucose-6-phosphate isomerase: Strain318_000879.
D-Fructose 6-phosphate <=> D-Fructose 1,6-bisphosphate. Diphosphate + D-Fructose 6-phosphate <=> Orthophosphate + D-Fructose 1,6-bisphosphate (R00764, EC 2.7.1.90). Catalysed by ATP-dependent phosphofructokinase / diphosphate-dependent phosphofructokinase: Strain318_002636.
Pyruvate <=> Phosphoenolpyruvate. ATP + Pyruvate + Orthophosphate <=> AMP + Phosphoenolpyruvate + Diphosphate (R00206, EC 2.7.9.1). Catalysed by pyruvate, orthophosphate dikinase: ppdK (Strain318_001615).
Acetate => Acetyl-CoA. ATP + Acetate + CoA <=> AMP + Diphosphate + Acetyl-CoA (R00235, EC 6.2.1.1). Catalysed by acetyl-CoA synthetase: acs (Strain318_002405).
Acetaldehyde <=> Acetate. Acetaldehyde + NAD+ + H2O <=> Acetate + NADH + H+ (R00710, EC 1.2.1.3). Catalysed by aldehyde dehydrogenase (NAD+): Strain318_001290.
D-Glucose 1-phosphate <=> alpha-D-Glucose 6-phosphate (R00959, EC 5.4.2.2). Catalysed by phosphomannomutase / phosphoglucomutase: Strain318_001493.

Modules complete in this genome
Glycolysis, core module involving three-carbon compounds (M00002)
